Pathway: Gastric acid secretion - Puma concolor (puma)
KEGG pathway pcoo04971
Organism: Puma concolor (puma) (Eukaryotes > Animals > Mammals > Carnivora)
Genes are placed on KEGG's reference pathway by orthology. The organism may not use every step.
Class: Organismal Systems > Digestive system

Interactions and regulation (reference wiring, genes placed by orthology):
  Acetylcholine activates CHRM3.
  CHRM3 activates 112868673 [GNAQ].
  112868673 [GNAQ] activates PLCB3 group (PLCB3, PLCB2, PLCB4, PLCB1).
  PLCB3 group activates D-myo-Inositol 1,4,5-trisphosphate.
  D-myo-Inositol 1,4,5-trisphosphate activates ITPR1/ITPR2/ITPR3.
  Diacylglycerol activates PLCB3 group and PRKCA/PRKCB/PRKCG.
  PRKCA/PRKCB/PRKCG activates EZR by phosphorylation.
  EZR binds ACTB/ACTG1.
  GAST activates CCKBR.
  CCKBR activates 112868673 [GNAQ].
  Calcium cation activates CALM3 group (CALM3, CALM1, CALML4, CALM2, 112867219 [CALM], 112867742 [CALM]).
  CALM3 group activates CAMK2G group (CAMK2G, CAMK2D, CAMK2B, CAMK2A) and MYLK/MYLK3/MYLK2.
  SST activates SSTR2.
  SSTR2 activates GNAI2/GNAI1/GNAI3.
  GNAI2/GNAI1/GNAI3 inhibits ADCY1 group (ADCY1, ADCY2, ADCY3, ADCY4, ADCY5, ADCY6, ADCY7, ADCY8, ADCY9).
  ADCY1 group activates 3',5'-Cyclic AMP.
  3',5'-Cyclic AMP activates PRKACA/PRKACB.
  3',5'-Cyclic AMP indirectly activates KCNE2/KCNQ1 and KCNJ1 group (KCNJ1, KCNJ2, KCNJ10, KCNJ16).
  PRKACA/PRKACB activates EZR by phosphorylation.
  Histamine activates HRH2.
  HRH2 activates GNAS/112869430 [GNAS].
  GNAS/112869430 [GNAS] activates ADCY1 group.

Genes:
  MYLK (112849883): myosin light chain kinase, smooth muscle [K00907; EC 2.7.11.18]
  MYLK3 (112857385): myosin light chain kinase 3 [K00907; EC 2.7.11.18]
  MYLK2 (112869545): myosin light chain kinase 2, skeletal/cardiac muscle [K00907; EC 2.7.11.18]
  ATP1A3 (112851334): sodium/potassium-transporting ATPase subunit alpha-3 [K01539; EC 7.2.2.13]
  112851639: sodium/potassium-transporting ATPase subunit alpha-4-like [K01539; EC 7.2.2.13]
  ATP1A2 (112851640): sodium/potassium-transporting ATPase subunit alpha-2 [K01539; EC 7.2.2.13]
  ATP1A1 (112865028): sodium/potassium-transporting ATPase subunit alpha-1 [K01539; EC 7.2.2.13]
  ATP1B3 (112849487): sodium\/potassium-transporting ATPase subunit beta-3 [K01540]
  ATP1B2 (112857117): sodium\/potassium-transporting ATPase subunit beta-2 [K01540]
  ATP1B1 (112863112): sodium\/potassium-transporting ATPase subunit beta-1 [K01540]
  ATP1B4 (112871024): protein ATP1B4 [K01540]
  ATP4A (112851271): potassium-transporting ATPase alpha chain 1 [K01542; EC 7.2.2.19]
  ATP4B (112861357): potassium-transporting ATPase subunit beta [K01543; EC 7.2.2.19]
  CALM3 (112850749): calmodulin-3 [K02183]
  CALM1 (112856098): calmodulin-like [K02183]
  CALML4 (112856351): LOW QUALITY PROTEIN: calmodulin-like protein 4 [K02183]
  112867219: calmodulin-like protein 3 [K02183]
  112867742: calmodulin-like [K02183]
  CALM2 (112868964): calmodulin-2 [K02183]
  PRKCA (112864470): LOW QUALITY PROTEIN: protein kinase C alpha type [K02677; EC 2.7.11.13]
  CHRM3 (112851546): muscarinic acetylcholine receptor M3 [K04131]
  HRH2 (112861504): histamine H2 receptor [K04150]
  CCKBR (112865539): gastrin/cholecystokinin type B receptor isoform X1 [K04195]
  SSTR2 (112864653): somatostatin receptor type 2 [K04218]
  PRKACA (112852313): cAMP-dependent protein kinase catalytic subunit alpha [K04345; EC 2.7.11.11]
  PRKACB (112871920): cAMP-dependent protein kinase catalytic subunit beta isoform X1 [K04345; EC 2.7.11.11]
  CAMK2G (112854376): calcium/calmodulin-dependent protein kinase type II subunit gamma [K04515; EC 2.7.11.17]
  CAMK2D (112858645): calcium/calmodulin-dependent protein kinase type II subunit delta isoform X1 [K04515; EC 2.7.11.17]
  CAMK2B (112859917): calcium/calmodulin-dependent protein kinase type II subunit beta [K04515; EC 2.7.11.17]
  CAMK2A (112860328): calcium/calmodulin-dependent protein kinase type II subunit alpha isoform X1 [K04515; EC 2.7.11.17]
  GNAI2 (112852602): guanine nucleotide-binding protein G(i) subunit alpha-2 [K04630]
  GNAI1 (112866857): guanine nucleotide-binding protein G(i) subunit alpha-1 [K04630]
  GNAI3 (112872095): guanine nucleotide-binding protein G(k) subunit alpha [K04630]
  GNAS (112869078): guanine nucleotide-binding protein G(s) subunit alpha-like [K04632]
  112869430: neuroendocrine secretory protein 55 [K04632]
  112868673: guanine nucleotide-binding protein G(q) subunit alpha isoform X1 [K04634]
  KCNE2 (112850385): potassium voltage-gated channel Isk-related subfamily E member 2 [K04896]
  KCNK2 (112857752): potassium channel subfamily K member 2 [K04913]
  KCNK10 (112855970): potassium channel subfamily K member 10 [K04920]
  KCNQ1 (112852061): potassium voltage-gated channel KQT-like subfamily member 1 [K04926]
  ITPR1 (112858201): inositol 1,4,5-trisphosphate receptor type 1 isoform X1 [K04958]
  ITPR2 (112867360): inositol 1,4,5-trisphosphate receptor type 2 [K04959]
  ITPR3 (112862849): inositol 1,4,5-trisphosphate receptor type 3 [K04960]
  KCNJ1 (112865579): potassium inwardly-rectifying channel subfamily J member 1 [K04995]
  KCNJ2 (112864652): potassium inwardly-rectifying channel subfamily J member 2 [K04996]
  KCNJ10 (112851784): potassium inwardly-rectifying channel subfamily J member 10 [K05003]
  KCNJ16 (112864664): potassium inwardly-rectifying channel subfamily J member 16 [K05009]
  CFTR (112866723): cystic fibrosis transmembrane conductance regulator [K05031; EC 5.6.1.6]
  SST (112850372): somatostatin [K05237]
  ACTB (112860092): actin, cytoplasmic 1 [K05692]
  ACTG1 (112864619): actin, cytoplasmic 2 [K05692]
  SLC9A1 (112871858): sodium/hydrogen exchanger 1 [K05742]
  PLCB3 (112851908): LOW QUALITY PROTEIN: 1-phosphatidylinositol 4,5-bisphosphate phosphodiesterase beta-3 [K05858; EC 3.1.4.11]
  PLCB2 (112855622): 1-phosphatidylinositol 4,5-bisphosphate phosphodiesterase beta-2 [K05858; EC 3.1.4.11]
  PLCB4 (112869362): 1-phosphatidylinositol 4,5-bisphosphate phosphodiesterase beta-4 [K05858; EC 3.1.4.11]
  PLCB1 (112869587): 1-phosphatidylinositol 4,5-bisphosphate phosphodiesterase beta-1 [K05858; EC 3.1.4.11]
  EZR (112862402): ezrin isoform X1 [K08007]
  ADCY1 (112859788): adenylate cyclase type 1 [K08041; EC 4.6.1.1]
  ADCY2 (112860207): adenylate cyclase type 2 [K08042; EC 4.6.1.1]
  ADCY3 (112864041): adenylate cyclase type 3 isoform X1 [K08043; EC 4.6.1.1]
  ADCY4 (112855238): adenylate cyclase type 4 [K08044; EC 4.6.1.1]
  ADCY5 (112849881): adenylate cyclase type 5 [K08045; EC 4.6.1.1]
  ADCY6 (112867731): adenylate cyclase type 6 [K08046; EC 4.6.1.1]
  ADCY7 (112857348): adenylate cyclase type 7 [K08047; EC 4.6.1.1]
  ADCY8 (112859389): adenylate cyclase type 8 [K08048; EC 4.6.1.1]
  ADCY9 (112853291): adenylate cyclase type 9 [K08049; EC 4.6.1.1]
  GAST (112854194): gastrin [K13768]
  SLC4A2 (112866506): solute carrier family 4 (anion exchanger), member 2 [K13855]
  SLC9A4 (112869276): solute carrier family 9 (sodium/hydrogen exchanger), member 4 [K13961]
  SLC26A7 (112859420): solute carrier family 26 (anion exchange transporter), member 7 [K13962]
  CA2 (112859736): carbonic anhydrase 2 [K18245; EC 4.2.1.1]
  PRKCB (112853117): protein kinase C beta type [K19662; EC 2.7.11.13]
  PRKCG (112850908): protein kinase C gamma type [K19663; EC 2.7.11.13]
